Organism: Vagococcus hydrophili. Proteins placed by automatic annotation (unreviewed entries).

Other members. Genes: efp (G7082_14105, A0A6G8AX63)

Pathway: polypeptide chain elongation (protein biosynthesis) in Vagococcus hydrophili.
